Organism: Sphaceloma murrayae. Proteins placed by automatic annotation (unreviewed entries).

Sub-pathway: phosphatidylethanolamine from CDP-diacylglycerol
Step 1 of 2: CDP-diacylglycerol--serine O-phosphatidyltransferase (EC 2.7.8.8). Genes: CAC42_1123 (A0A2K1R226)
  a CDP-1,2-diacyl-sn-glycerol + L-serine = a 1,2-diacyl-sn-glycero-3-phospho-L-serine + CMP + H(+) [RHEA:16913]
Step 2 of 2: phosphatidylserine decarboxylase (EC 4.1.1.65). Genes: PSD2 (CAC42_4588, A0A2K1QNC0), PSD1 (CAC42_7054, A0A2K1QQQ9)
  a 1,2-diacyl-sn-glycero-3-phospho-L-serine + H(+) = a 1,2-diacyl-sn-glycero-3-phosphoethanolamine + CO2 [RHEA:20828]

Not placed at a step:
Other members. Genes: CAC42_7401 (A0A2K1QWY5), CAC42_1230 (A0A2K1R2E2)

Pathway: phosphatidylethanolamine biosynthesis (phospholipid metabolism) in Sphaceloma murrayae.
